Reactions with no subsystem in Saccharomyces eubayanus (part 6 of 18)
Subsystem of ecModel_batch (Yeast-Species-GEMs, ec_Saccharomyces_eubayanus_GEM), a genome-scale metabolic model of Saccharomyces eubayanus. It holds 3295 reactions and 574 genes.

1041. draw_prot_A0A0L8RCC0
   66.8095 prot_pool => prot_A0A0L8RCC0  (cytoplasm)
   Genes: MSK1 [A0A0L8RCC0_SACEU]

1042. draw_prot_A0A0L8RCE9
   24.7626 prot_pool => prot_A0A0L8RCE9  (cytoplasm)
   Genes: NCE103 [A0A0L8RCE9_SACEU]

1043. bicarbonate formation (No1) (r_1667No1)
   CO2 + H2O + 1.382e-10 prot_A0A0L8RCE9 => bicarbonate + H+  (cytoplasm)
   Genes: NCE103 [A0A0L8RCE9_SACEU]

1044. draw_prot_A0A0L8RCK7
   56.8671 prot_pool => prot_A0A0L8RCK7  (cytoplasm)
   Genes: URK1 [A0A0L8RCK7_SACEU]

1045. draw_prot_A0A0L8RCM2
   62.3903 prot_pool => prot_A0A0L8RCM2  (cytoplasm)
   Genes: ALG12 [A0A0L8RCM2_SACEU]

1046. draw_prot_A0A0L8RCM4
   43.8614 prot_pool => prot_A0A0L8RCM4  (cytoplasm)
   Genes: MVD1 [A0A0L8RCM4_SACEU]

1047. draw_prot_A0A0L8RCN1
   40.5708 prot_pool => prot_A0A0L8RCN1  (cytoplasm)
   Genes: COQ2 [A0A0L8RCN1_SACEU]

1048. draw_prot_A0A0L8RCR8
   51.3478 prot_pool => prot_A0A0L8RCR8  (cytoplasm)
   Genes: ERG13 [A0A0L8RCR8_SACEU]

1049. draw_prot_A0A0L8RCU2
   123.14 prot_pool => prot_A0A0L8RCU2  (cytoplasm)
   Genes: TSL1 [A0A0L8RCU2_SACEU]

1050. draw_prot_A0A0L8RCW1
   186.178 prot_pool => prot_A0A0L8RCW1  (cytoplasm)
   Genes: NTE1 [A0A0L8RCW1_SACEU]

1051. draw_prot_A0A0L8RD11
   39.1416 prot_pool => prot_A0A0L8RD11  (cytoplasm)
   Genes: GLO1 [A0A0L8RD11_SACEU]

1052. draw_prot_A0A0L8RD23
   43.4893 prot_pool => prot_A0A0L8RD23  (cytoplasm)
   Genes: ERG6 [A0A0L8RD23_SACEU]

1053. draw_prot_A0A0L8RD24
   20.9683 prot_pool => prot_A0A0L8RD24  (cytoplasm)
   Genes: ADI1 [A0A0L8RD24_SACEU]

1054. draw_prot_A0A0L8RD81
   47.7871 prot_pool => prot_A0A0L8RD81  (cytoplasm)
   Genes: ARG7 [A0A0L8RD81_SACEU]

1055. draw_prot_A0A0L8RDB8
   33.9113 prot_pool => prot_A0A0L8RDB8  (cytoplasm)
   Genes: YMR099C [A0A0L8RDB8_SACEU]

1056. alpha-D-Glucose 6-phosphate ketol-isomerase (No1) (r_4288No1)
   alpha-D-Glucose 6-phosphate + 1.4245e-07 prot_A0A0L8RDB8 => beta-D-Glucose 6-phosphate  (cytoplasm)
   Genes: YMR099C [A0A0L8RDB8_SACEU]

1057. alpha-D-Glucose 6-phosphate ketol-isomerase (reversible) (No1) (r_4288_REVNo1)
   beta-D-Glucose 6-phosphate + 6.2282e-07 prot_A0A0L8RDB8 => alpha-D-Glucose 6-phosphate  (cytoplasm)
   Genes: YMR099C [A0A0L8RDB8_SACEU]

1058. draw_prot_A0A0L8RDD6
   22.0215 prot_pool => prot_A0A0L8RDD6  (cytoplasm)
   Genes: SDH3 [A0A0L8RDD6_SACEU]

1059. draw_prot_A0A0L8RDF8
   35.4259 prot_pool => prot_A0A0L8RDF8  (cytoplasm)
   Genes: PGA3 [A0A0L8RDF8_SACEU]

1060. NADH:ferricytochrome-b5 oxidoreductase (No2) (r_4196No2)
   pmet_r_4196 [endoplasmic reticulum] + 2.5253e-07 prot_A0A0L8RDF8 [cytoplasm] => H+ [endoplasmic reticulum] + NAD [endoplasmic reticulum] + 2 Ferrocytochrome b5 [endoplasmic reticulum]
   Genes: PGA3 [A0A0L8RDF8_SACEU]

1061. NADH:ferricytochrome-b5 oxidoreductase (reversible) (arm) (arm_r_4196_REV)
   H+ + NAD + 2 Ferrocytochrome b5 => pmet_r_4196_REV  (endoplasmic reticulum)
   Genes: CBR1 [A0A0L8RHC4_SACEU] or PGA3 [A0A0L8RDF8_SACEU]

1062. NADH:ferricytochrome-b5 oxidoreductase (reversible) (No1) (r_4196_REVNo1)
   1.3889e-06 prot_A0A0L8RHC4 [cytoplasm] + pmet_r_4196_REV [endoplasmic reticulum] => NADH [endoplasmic reticulum] + 2 Ferricytochrome b5 [endoplasmic reticulum]
   Genes: CBR1 [A0A0L8RHC4_SACEU]

1063. NADH:ferricytochrome-b5 oxidoreductase (arm) (arm_r_4196)
   NADH + 2 Ferricytochrome b5 => pmet_r_4196  (endoplasmic reticulum)
   Genes: CBR1 [A0A0L8RHC4_SACEU] or PGA3 [A0A0L8RDF8_SACEU]

1064. NADH:ferricytochrome-b5 oxidoreductase (No1) (r_4196No1)
   pmet_r_4196 [endoplasmic reticulum] + 2.5253e-07 prot_A0A0L8RHC4 [cytoplasm] => H+ [endoplasmic reticulum] + NAD [endoplasmic reticulum] + 2 Ferrocytochrome b5 [endoplasmic reticulum]
   Genes: CBR1 [A0A0L8RHC4_SACEU]

1065. NADH:ferricytochrome-b5 oxidoreductase (reversible) (No2) (r_4196_REVNo2)
   1.3889e-06 prot_A0A0L8RDF8 [cytoplasm] + pmet_r_4196_REV [endoplasmic reticulum] => NADH [endoplasmic reticulum] + 2 Ferricytochrome b5 [endoplasmic reticulum]
   Genes: PGA3 [A0A0L8RDF8_SACEU]

1066. NADH-cytochrome b5 reductase 1 (EC 1.6.2.2) (Microsomal cytochrome b reductase) (P35) (No3) (r_4197No3)
   2.5253e-07 prot_A0A0L8RDF8 [cytoplasm] + pmet_r_4197 [mitochondrion] => H+ [mitochondrion] + NAD [mitochondrion] + 2 Ferrocytochrome b5 [mitochondrion]
   Genes: PGA3 [A0A0L8RDF8_SACEU]

1067. NADH-cytochrome b5 reductase 1 (EC 1.6.2.2) (Microsomal cytochrome b reductase) (P35) (reversible) (arm) (arm_r_4197_REV)
   H+ + NAD + 2 Ferrocytochrome b5 => pmet_r_4197_REV  (mitochondrion)
   Genes: CBR1 [A0A0L8RHC4_SACEU] or MCR1 [A0A0L8RFP0_SACEU] or PGA3 [A0A0L8RDF8_SACEU]

1068. NADH-cytochrome b5 reductase 1 (EC 1.6.2.2) (Microsomal cytochrome b reductase) (P35) (reversible) (No1) (r_4197_REVNo1)
   1.3889e-06 prot_A0A0L8RHC4 [cytoplasm] + pmet_r_4197_REV [mitochondrion] => NADH [mitochondrion] + 2 Ferricytochrome b5 [mitochondrion]
   Genes: CBR1 [A0A0L8RHC4_SACEU]

1069. NADH-cytochrome b5 reductase 1 (EC 1.6.2.2) (Microsomal cytochrome b reductase) (P35) (arm) (arm_r_4197)
   NADH + 2 Ferricytochrome b5 => pmet_r_4197  (mitochondrion)
   Genes: CBR1 [A0A0L8RHC4_SACEU] or MCR1 [A0A0L8RFP0_SACEU] or PGA3 [A0A0L8RDF8_SACEU]

1070. NADH-cytochrome b5 reductase 1 (EC 1.6.2.2) (Microsomal cytochrome b reductase) (P35) (No1) (r_4197No1)
   2.5253e-07 prot_A0A0L8RHC4 [cytoplasm] + pmet_r_4197 [mitochondrion] => H+ [mitochondrion] + NAD [mitochondrion] + 2 Ferrocytochrome b5 [mitochondrion]
   Genes: CBR1 [A0A0L8RHC4_SACEU]

1071. NADH-cytochrome b5 reductase 1 (EC 1.6.2.2) (Microsomal cytochrome b reductase) (P35) (No2) (r_4197No2)
   pmet_r_4197 [mitochondrion] + 2.5253e-07 prot_A0A0L8RFP0 [cytoplasm] => H+ [mitochondrion] + NAD [mitochondrion] + 2 Ferrocytochrome b5 [mitochondrion]
   Genes: MCR1 [A0A0L8RFP0_SACEU]

1072. NADH-cytochrome b5 reductase 1 (EC 1.6.2.2) (Microsomal cytochrome b reductase) (P35) (reversible) (No2) (r_4197_REVNo2)
   1.3889e-06 prot_A0A0L8RFP0 [cytoplasm] + pmet_r_4197_REV [mitochondrion] => NADH [mitochondrion] + 2 Ferricytochrome b5 [mitochondrion]
   Genes: MCR1 [A0A0L8RFP0_SACEU]

1073. NADH-cytochrome b5 reductase 1 (EC 1.6.2.2) (Microsomal cytochrome b reductase) (P35) (reversible) (No3) (r_4197_REVNo3)
   1.3889e-06 prot_A0A0L8RDF8 [cytoplasm] + pmet_r_4197_REV [mitochondrion] => NADH [mitochondrion] + 2 Ferricytochrome b5 [mitochondrion]
   Genes: PGA3 [A0A0L8RDF8_SACEU]

1074. draw_prot_A0A0L8RDH4
   188.521 prot_pool => prot_A0A0L8RDH4  (cytoplasm)
   Genes: DNF3 [A0A0L8RDH4_SACEU]

1075. phosphatidyl-L-serine (1-16:0, 2-16:1) transport, ER membrane-Golgi membrane (No2) (r_3813No2)
   pmet_r_3813 [endoplasmic reticulum membrane] + 1.0288e-10 prot_A0A0L8RDH4 [cytoplasm] => phosphatidyl-L-serine (1-16:0, 2-16:1) [Golgi membrane]
   Genes: DNF3 [A0A0L8RDH4_SACEU]

1076. phosphatidyl-L-serine (1-16:0, 2-16:1) transport, ER membrane-Golgi membrane (reversible) (arm) (arm_r_3813_REV)
   phosphatidyl-L-serine (1-16:0, 2-16:1) => pmet_r_3813_REV  (Golgi membrane)
   Genes: NEO1 [A0A0L8RH87_SACEU] or DNF3 [A0A0L8RDH4_SACEU]

1077. phosphatidyl-L-serine (1-16:0, 2-16:1) transport, ER membrane-Golgi membrane (reversible) (No1) (r_3813_REVNo1)
   1.0288e-10 prot_A0A0L8RH87 [cytoplasm] + pmet_r_3813_REV [Golgi membrane] => phosphatidyl-L-serine (1-16:0, 2-16:1) [endoplasmic reticulum membrane]
   Genes: NEO1 [A0A0L8RH87_SACEU]

1078. phosphatidyl-L-serine (1-16:0, 2-16:1) [endoplasmic reticulum membrane] SLIME rxn (r_3979)
   phosphatidyl-L-serine (1-16:0, 2-16:1) [endoplasmic reticulum membrane] => 0.733964 phosphatidyl-L-serine backbone [endoplasmic reticulum membrane] + 0.256429 C16:0 chain [cytoplasm] + 0.254413 C16:1 chain [cytoplasm]

1079. phosphatidyl-L-serine transport, ER membrane-cytoplasm (r_3987)
   phosphatidyl-L-serine backbone [endoplasmic reticulum membrane] => phosphatidyl-L-serine backbone [cytoplasm]

1080. phosphatidyl-L-serine transport, ER membrane-cytoplasm (reversible) (r_3987_REV)
   phosphatidyl-L-serine backbone [cytoplasm] => phosphatidyl-L-serine backbone [endoplasmic reticulum membrane]

1081. phosphatidyl-L-serine (1-16:0, 2-16:1) transport, ER membrane-mitochondrial membrane (r_3765)
   phosphatidyl-L-serine (1-16:0, 2-16:1) [endoplasmic reticulum membrane] => phosphatidyl-L-serine (1-16:0, 2-16:1) [mitochondrial membrane]

1082. phosphatidyl-L-serine (1-16:0, 2-16:1) transport, ER membrane-mitochondrial membrane (reversible) (r_3765_REV)
   phosphatidyl-L-serine (1-16:0, 2-16:1) [mitochondrial membrane] => phosphatidyl-L-serine (1-16:0, 2-16:1) [endoplasmic reticulum membrane]

1083. phosphatidyl-L-serine (1-16:0, 2-16:1) transport, ER membrane-vacuolar membrane (r_3845)
   phosphatidyl-L-serine (1-16:0, 2-16:1) [endoplasmic reticulum membrane] => phosphatidyl-L-serine (1-16:0, 2-16:1) [vacuolar membrane]

1084. phosphatidyl-L-serine (1-16:0, 2-16:1) transport, ER membrane-vacuolar membrane (reversible) (r_3845_REV)
   phosphatidyl-L-serine (1-16:0, 2-16:1) [vacuolar membrane] => phosphatidyl-L-serine (1-16:0, 2-16:1) [endoplasmic reticulum membrane]

1085. phosphatidyl-L-serine (1-16:0, 2-16:1) transport, ER membrane-Golgi membrane (arm) (arm_r_3813)
   phosphatidyl-L-serine (1-16:0, 2-16:1) => pmet_r_3813  (endoplasmic reticulum membrane)
   Genes: NEO1 [A0A0L8RH87_SACEU] or DNF3 [A0A0L8RDH4_SACEU]

1086. phosphatidyl-L-serine (1-16:0, 2-16:1) transport, ER membrane-Golgi membrane (No1) (r_3813No1)
   pmet_r_3813 [endoplasmic reticulum membrane] + 1.0288e-10 prot_A0A0L8RH87 [cytoplasm] => phosphatidyl-L-serine (1-16:0, 2-16:1) [Golgi membrane]
   Genes: NEO1 [A0A0L8RH87_SACEU]

1087. phosphatidyl-L-serine (1-16:0, 2-16:1) transport, ER membrane-cell envelope (No1) (r_3893No1)
   phosphatidyl-L-serine (1-16:0, 2-16:1) [endoplasmic reticulum membrane] + 1.0288e-10 prot_A0A0L8RH87 [cytoplasm] => phosphatidyl-L-serine (1-16:0, 2-16:1) [cell envelope]
   Genes: NEO1 [A0A0L8RH87_SACEU]

1088. phosphatidyl-L-serine (1-16:0, 2-16:1) transport, ER membrane-cell envelope (reversible) (No1) (r_3893_REVNo1)
   phosphatidyl-L-serine (1-16:0, 2-16:1) [cell envelope] + 1.0288e-10 prot_A0A0L8RH87 [cytoplasm] => phosphatidyl-L-serine (1-16:0, 2-16:1) [endoplasmic reticulum membrane]
   Genes: NEO1 [A0A0L8RH87_SACEU]

1089. phosphatidyl-L-serine (1-16:0, 2-16:1) transport, ER membrane-Golgi membrane (reversible) (No2) (r_3813_REVNo2)
   1.0288e-10 prot_A0A0L8RDH4 [cytoplasm] + pmet_r_3813_REV [Golgi membrane] => phosphatidyl-L-serine (1-16:0, 2-16:1) [endoplasmic reticulum membrane]
   Genes: DNF3 [A0A0L8RDH4_SACEU]

1090. phosphatidyl-L-serine (1-16:1, 2-16:1) transport, ER membrane-Golgi membrane (No2) (r_3814No2)
   1.0288e-10 prot_A0A0L8RDH4 [cytoplasm] + pmet_r_3814 [endoplasmic reticulum membrane] => phosphatidyl-L-serine (1-16:1, 2-16:1) [Golgi membrane]
   Genes: DNF3 [A0A0L8RDH4_SACEU]

1091. phosphatidyl-L-serine (1-16:1, 2-16:1) transport, ER membrane-Golgi membrane (reversible) (arm) (arm_r_3814_REV)
   phosphatidyl-L-serine (1-16:1, 2-16:1) => pmet_r_3814_REV  (Golgi membrane)
   Genes: NEO1 [A0A0L8RH87_SACEU] or DNF3 [A0A0L8RDH4_SACEU]

1092. phosphatidyl-L-serine (1-16:1, 2-16:1) transport, ER membrane-Golgi membrane (reversible) (No1) (r_3814_REVNo1)
   1.0288e-10 prot_A0A0L8RH87 [cytoplasm] + pmet_r_3814_REV [Golgi membrane] => phosphatidyl-L-serine (1-16:1, 2-16:1) [endoplasmic reticulum membrane]
   Genes: NEO1 [A0A0L8RH87_SACEU]

1093. phosphatidyl-L-serine (1-16:1, 2-16:1) [endoplasmic reticulum membrane] SLIME rxn (r_3980)
   phosphatidyl-L-serine (1-16:1, 2-16:1) [endoplasmic reticulum membrane] => 0.731948 phosphatidyl-L-serine backbone [endoplasmic reticulum membrane] + 0.508826 C16:1 chain [cytoplasm]

1094. phosphatidyl-L-serine (1-16:1, 2-16:1) transport, ER membrane-mitochondrial membrane (r_3766)
   phosphatidyl-L-serine (1-16:1, 2-16:1) [endoplasmic reticulum membrane] => phosphatidyl-L-serine (1-16:1, 2-16:1) [mitochondrial membrane]

1095. phosphatidyl-L-serine (1-16:1, 2-16:1) transport, ER membrane-mitochondrial membrane (reversible) (r_3766_REV)
   phosphatidyl-L-serine (1-16:1, 2-16:1) [mitochondrial membrane] => phosphatidyl-L-serine (1-16:1, 2-16:1) [endoplasmic reticulum membrane]

1096. phosphatidyl-L-serine (1-16:1, 2-16:1) transport, ER membrane-vacuolar membrane (r_3846)
   phosphatidyl-L-serine (1-16:1, 2-16:1) [endoplasmic reticulum membrane] => phosphatidyl-L-serine (1-16:1, 2-16:1) [vacuolar membrane]

1097. phosphatidyl-L-serine (1-16:1, 2-16:1) transport, ER membrane-vacuolar membrane (reversible) (r_3846_REV)
   phosphatidyl-L-serine (1-16:1, 2-16:1) [vacuolar membrane] => phosphatidyl-L-serine (1-16:1, 2-16:1) [endoplasmic reticulum membrane]

1098. phosphatidyl-L-serine (1-16:1, 2-16:1) transport, ER membrane-Golgi membrane (arm) (arm_r_3814)
   phosphatidyl-L-serine (1-16:1, 2-16:1) => pmet_r_3814  (endoplasmic reticulum membrane)
   Genes: NEO1 [A0A0L8RH87_SACEU] or DNF3 [A0A0L8RDH4_SACEU]

1099. phosphatidyl-L-serine (1-16:1, 2-16:1) transport, ER membrane-Golgi membrane (No1) (r_3814No1)
   1.0288e-10 prot_A0A0L8RH87 [cytoplasm] + pmet_r_3814 [endoplasmic reticulum membrane] => phosphatidyl-L-serine (1-16:1, 2-16:1) [Golgi membrane]
   Genes: NEO1 [A0A0L8RH87_SACEU]

1100. phosphatidyl-L-serine (1-16:1, 2-16:1) transport, ER membrane-cell envelope (No1) (r_3894No1)
   phosphatidyl-L-serine (1-16:1, 2-16:1) [endoplasmic reticulum membrane] + 1.0288e-10 prot_A0A0L8RH87 [cytoplasm] => phosphatidyl-L-serine (1-16:1, 2-16:1) [cell envelope]
   Genes: NEO1 [A0A0L8RH87_SACEU]

1101. phosphatidyl-L-serine (1-16:1, 2-16:1) transport, ER membrane-cell envelope (reversible) (No1) (r_3894_REVNo1)
   phosphatidyl-L-serine (1-16:1, 2-16:1) [cell envelope] + 1.0288e-10 prot_A0A0L8RH87 [cytoplasm] => phosphatidyl-L-serine (1-16:1, 2-16:1) [endoplasmic reticulum membrane]
   Genes: NEO1 [A0A0L8RH87_SACEU]

1102. phosphatidyl-L-serine (1-16:1, 2-16:1) transport, ER membrane-Golgi membrane (reversible) (No2) (r_3814_REVNo2)
   1.0288e-10 prot_A0A0L8RDH4 [cytoplasm] + pmet_r_3814_REV [Golgi membrane] => phosphatidyl-L-serine (1-16:1, 2-16:1) [endoplasmic reticulum membrane]
   Genes: DNF3 [A0A0L8RDH4_SACEU]

1103. phosphatidyl-L-serine (1-18:0, 2-16:1) transport, ER membrane-Golgi membrane (No2) (r_3815No2)
   1.0288e-10 prot_A0A0L8RDH4 [cytoplasm] + pmet_r_3815 [endoplasmic reticulum membrane] => phosphatidyl-L-serine (1-18:0, 2-16:1) [Golgi membrane]
   Genes: DNF3 [A0A0L8RDH4_SACEU]

1104. phosphatidyl-L-serine (1-18:0, 2-16:1) transport, ER membrane-Golgi membrane (reversible) (arm) (arm_r_3815_REV)
   phosphatidyl-L-serine (1-18:0, 2-16:1) => pmet_r_3815_REV  (Golgi membrane)
   Genes: NEO1 [A0A0L8RH87_SACEU] or DNF3 [A0A0L8RDH4_SACEU]

1105. phosphatidyl-L-serine (1-18:0, 2-16:1) transport, ER membrane-Golgi membrane (reversible) (No1) (r_3815_REVNo1)
   1.0288e-10 prot_A0A0L8RH87 [cytoplasm] + pmet_r_3815_REV [Golgi membrane] => phosphatidyl-L-serine (1-18:0, 2-16:1) [endoplasmic reticulum membrane]
   Genes: NEO1 [A0A0L8RH87_SACEU]

1106. phosphatidyl-L-serine (1-18:0, 2-16:1) [endoplasmic reticulum membrane] SLIME rxn (r_3981)
   phosphatidyl-L-serine (1-18:0, 2-16:1) [endoplasmic reticulum membrane] => 0.762018 phosphatidyl-L-serine backbone [endoplasmic reticulum membrane] + 0.254413 C16:1 chain [cytoplasm] + 0.284483 C18:0 chain [cytoplasm]

1107. phosphatidyl-L-serine (1-18:0, 2-16:1) transport, ER membrane-mitochondrial membrane (r_3767)
   phosphatidyl-L-serine (1-18:0, 2-16:1) [endoplasmic reticulum membrane] => phosphatidyl-L-serine (1-18:0, 2-16:1) [mitochondrial membrane]

1108. phosphatidyl-L-serine (1-18:0, 2-16:1) transport, ER membrane-mitochondrial membrane (reversible) (r_3767_REV)
   phosphatidyl-L-serine (1-18:0, 2-16:1) [mitochondrial membrane] => phosphatidyl-L-serine (1-18:0, 2-16:1) [endoplasmic reticulum membrane]

1109. phosphatidyl-L-serine (1-18:0, 2-16:1) transport, ER membrane-vacuolar membrane (r_3847)
   phosphatidyl-L-serine (1-18:0, 2-16:1) [endoplasmic reticulum membrane] => phosphatidyl-L-serine (1-18:0, 2-16:1) [vacuolar membrane]

1110. phosphatidyl-L-serine (1-18:0, 2-16:1) transport, ER membrane-vacuolar membrane (reversible) (r_3847_REV)
   phosphatidyl-L-serine (1-18:0, 2-16:1) [vacuolar membrane] => phosphatidyl-L-serine (1-18:0, 2-16:1) [endoplasmic reticulum membrane]

1111. phosphatidyl-L-serine (1-18:0, 2-16:1) transport, ER membrane-Golgi membrane (arm) (arm_r_3815)
   phosphatidyl-L-serine (1-18:0, 2-16:1) => pmet_r_3815  (endoplasmic reticulum membrane)
   Genes: NEO1 [A0A0L8RH87_SACEU] or DNF3 [A0A0L8RDH4_SACEU]

1112. phosphatidyl-L-serine (1-18:0, 2-16:1) transport, ER membrane-Golgi membrane (No1) (r_3815No1)
   1.0288e-10 prot_A0A0L8RH87 [cytoplasm] + pmet_r_3815 [endoplasmic reticulum membrane] => phosphatidyl-L-serine (1-18:0, 2-16:1) [Golgi membrane]
   Genes: NEO1 [A0A0L8RH87_SACEU]

1113. phosphatidyl-L-serine (1-18:0, 2-16:1) transport, ER membrane-cell envelope (No1) (r_3895No1)
   phosphatidyl-L-serine (1-18:0, 2-16:1) [endoplasmic reticulum membrane] + 1.0288e-10 prot_A0A0L8RH87 [cytoplasm] => phosphatidyl-L-serine (1-18:0, 2-16:1) [cell envelope]
   Genes: NEO1 [A0A0L8RH87_SACEU]

1114. phosphatidyl-L-serine (1-18:0, 2-16:1) transport, ER membrane-cell envelope (reversible) (No1) (r_3895_REVNo1)
   phosphatidyl-L-serine (1-18:0, 2-16:1) [cell envelope] + 1.0288e-10 prot_A0A0L8RH87 [cytoplasm] => phosphatidyl-L-serine (1-18:0, 2-16:1) [endoplasmic reticulum membrane]
   Genes: NEO1 [A0A0L8RH87_SACEU]

1115. phosphatidyl-L-serine (1-18:0, 2-16:1) transport, ER membrane-Golgi membrane (reversible) (No2) (r_3815_REVNo2)
   1.0288e-10 prot_A0A0L8RDH4 [cytoplasm] + pmet_r_3815_REV [Golgi membrane] => phosphatidyl-L-serine (1-18:0, 2-16:1) [endoplasmic reticulum membrane]
   Genes: DNF3 [A0A0L8RDH4_SACEU]

1116. phosphatidyl-L-serine (1-18:1, 2-16:1) transport, ER membrane-Golgi membrane (No2) (r_3816No2)
   1.0288e-10 prot_A0A0L8RDH4 [cytoplasm] + pmet_r_3816 [endoplasmic reticulum membrane] => phosphatidyl-L-serine (1-18:1, 2-16:1) [Golgi membrane]
   Genes: DNF3 [A0A0L8RDH4_SACEU]

1117. phosphatidyl-L-serine (1-18:1, 2-16:1) transport, ER membrane-Golgi membrane (reversible) (arm) (arm_r_3816_REV)
   phosphatidyl-L-serine (1-18:1, 2-16:1) => pmet_r_3816_REV  (Golgi membrane)
   Genes: NEO1 [A0A0L8RH87_SACEU] or DNF3 [A0A0L8RDH4_SACEU]

1118. phosphatidyl-L-serine (1-18:1, 2-16:1) transport, ER membrane-Golgi membrane (reversible) (No1) (r_3816_REVNo1)
   1.0288e-10 prot_A0A0L8RH87 [cytoplasm] + pmet_r_3816_REV [Golgi membrane] => phosphatidyl-L-serine (1-18:1, 2-16:1) [endoplasmic reticulum membrane]
   Genes: NEO1 [A0A0L8RH87_SACEU]

1119. phosphatidyl-L-serine (1-18:1, 2-16:1) [endoplasmic reticulum membrane] SLIME rxn (r_3982)
   phosphatidyl-L-serine (1-18:1, 2-16:1) [endoplasmic reticulum membrane] => 0.760002 phosphatidyl-L-serine backbone [endoplasmic reticulum membrane] + 0.254413 C16:1 chain [cytoplasm] + 0.282467 C18:1 chain [cytoplasm]

1120. phosphatidyl-L-serine (1-18:1, 2-16:1) transport, ER membrane-mitochondrial membrane (r_3768)
   phosphatidyl-L-serine (1-18:1, 2-16:1) [endoplasmic reticulum membrane] => phosphatidyl-L-serine (1-18:1, 2-16:1) [mitochondrial membrane]

1121. phosphatidyl-L-serine (1-18:1, 2-16:1) transport, ER membrane-mitochondrial membrane (reversible) (r_3768_REV)
   phosphatidyl-L-serine (1-18:1, 2-16:1) [mitochondrial membrane] => phosphatidyl-L-serine (1-18:1, 2-16:1) [endoplasmic reticulum membrane]

1122. phosphatidyl-L-serine (1-18:1, 2-16:1) transport, ER membrane-vacuolar membrane (r_3848)
   phosphatidyl-L-serine (1-18:1, 2-16:1) [endoplasmic reticulum membrane] => phosphatidyl-L-serine (1-18:1, 2-16:1) [vacuolar membrane]

1123. phosphatidyl-L-serine (1-18:1, 2-16:1) transport, ER membrane-vacuolar membrane (reversible) (r_3848_REV)
   phosphatidyl-L-serine (1-18:1, 2-16:1) [vacuolar membrane] => phosphatidyl-L-serine (1-18:1, 2-16:1) [endoplasmic reticulum membrane]

1124. phosphatidyl-L-serine (1-18:1, 2-16:1) transport, ER membrane-Golgi membrane (arm) (arm_r_3816)
   phosphatidyl-L-serine (1-18:1, 2-16:1) => pmet_r_3816  (endoplasmic reticulum membrane)
   Genes: NEO1 [A0A0L8RH87_SACEU] or DNF3 [A0A0L8RDH4_SACEU]

1125. phosphatidyl-L-serine (1-18:1, 2-16:1) transport, ER membrane-Golgi membrane (No1) (r_3816No1)
   1.0288e-10 prot_A0A0L8RH87 [cytoplasm] + pmet_r_3816 [endoplasmic reticulum membrane] => phosphatidyl-L-serine (1-18:1, 2-16:1) [Golgi membrane]
   Genes: NEO1 [A0A0L8RH87_SACEU]

1126. phosphatidyl-L-serine (1-18:1, 2-16:1) transport, ER membrane-cell envelope (No1) (r_3896No1)
   phosphatidyl-L-serine (1-18:1, 2-16:1) [endoplasmic reticulum membrane] + 1.0288e-10 prot_A0A0L8RH87 [cytoplasm] => phosphatidyl-L-serine (1-18:1, 2-16:1) [cell envelope]
   Genes: NEO1 [A0A0L8RH87_SACEU]

1127. phosphatidyl-L-serine (1-18:1, 2-16:1) transport, ER membrane-cell envelope (reversible) (No1) (r_3896_REVNo1)
   phosphatidyl-L-serine (1-18:1, 2-16:1) [cell envelope] + 1.0288e-10 prot_A0A0L8RH87 [cytoplasm] => phosphatidyl-L-serine (1-18:1, 2-16:1) [endoplasmic reticulum membrane]
   Genes: NEO1 [A0A0L8RH87_SACEU]

1128. phosphatidyl-L-serine (1-18:1, 2-16:1) transport, ER membrane-Golgi membrane (reversible) (No2) (r_3816_REVNo2)
   1.0288e-10 prot_A0A0L8RDH4 [cytoplasm] + pmet_r_3816_REV [Golgi membrane] => phosphatidyl-L-serine (1-18:1, 2-16:1) [endoplasmic reticulum membrane]
   Genes: DNF3 [A0A0L8RDH4_SACEU]

1129. phosphatidyl-L-serine (1-16:0, 2-18:1) transport, ER membrane-Golgi membrane (No2) (r_3817No2)
   1.0288e-10 prot_A0A0L8RDH4 [cytoplasm] + pmet_r_3817 [endoplasmic reticulum membrane] => phosphatidyl-L-serine (1-16:0, 2-18:1) [Golgi membrane]
   Genes: DNF3 [A0A0L8RDH4_SACEU]

1130. phosphatidyl-L-serine (1-16:0, 2-18:1) transport, ER membrane-Golgi membrane (reversible) (arm) (arm_r_3817_REV)
   phosphatidyl-L-serine (1-16:0, 2-18:1) => pmet_r_3817_REV  (Golgi membrane)
   Genes: NEO1 [A0A0L8RH87_SACEU] or DNF3 [A0A0L8RDH4_SACEU]

1131. phosphatidyl-L-serine (1-16:0, 2-18:1) transport, ER membrane-Golgi membrane (reversible) (No1) (r_3817_REVNo1)
   1.0288e-10 prot_A0A0L8RH87 [cytoplasm] + pmet_r_3817_REV [Golgi membrane] => phosphatidyl-L-serine (1-16:0, 2-18:1) [endoplasmic reticulum membrane]
   Genes: NEO1 [A0A0L8RH87_SACEU]

1132. phosphatidyl-L-serine (1-16:0, 2-18:1) [endoplasmic reticulum membrane] SLIME rxn (r_3983)
   phosphatidyl-L-serine (1-16:0, 2-18:1) [endoplasmic reticulum membrane] => 0.762018 phosphatidyl-L-serine backbone [endoplasmic reticulum membrane] + 0.256429 C16:0 chain [cytoplasm] + 0.282467 C18:1 chain [cytoplasm]

1133. phosphatidyl-L-serine (1-16:0, 2-18:1) transport, ER membrane-mitochondrial membrane (r_3769)
   phosphatidyl-L-serine (1-16:0, 2-18:1) [endoplasmic reticulum membrane] => phosphatidyl-L-serine (1-16:0, 2-18:1) [mitochondrial membrane]

1134. phosphatidyl-L-serine (1-16:0, 2-18:1) transport, ER membrane-mitochondrial membrane (reversible) (r_3769_REV)
   phosphatidyl-L-serine (1-16:0, 2-18:1) [mitochondrial membrane] => phosphatidyl-L-serine (1-16:0, 2-18:1) [endoplasmic reticulum membrane]

1135. phosphatidyl-L-serine (1-16:0, 2-18:1) transport, ER membrane-vacuolar membrane (r_3849)
   phosphatidyl-L-serine (1-16:0, 2-18:1) [endoplasmic reticulum membrane] => phosphatidyl-L-serine (1-16:0, 2-18:1) [vacuolar membrane]

1136. phosphatidyl-L-serine (1-16:0, 2-18:1) transport, ER membrane-vacuolar membrane (reversible) (r_3849_REV)
   phosphatidyl-L-serine (1-16:0, 2-18:1) [vacuolar membrane] => phosphatidyl-L-serine (1-16:0, 2-18:1) [endoplasmic reticulum membrane]

1137. phosphatidyl-L-serine (1-16:0, 2-18:1) transport, ER membrane-Golgi membrane (arm) (arm_r_3817)
   phosphatidyl-L-serine (1-16:0, 2-18:1) => pmet_r_3817  (endoplasmic reticulum membrane)
   Genes: NEO1 [A0A0L8RH87_SACEU] or DNF3 [A0A0L8RDH4_SACEU]

1138. phosphatidyl-L-serine (1-16:0, 2-18:1) transport, ER membrane-Golgi membrane (No1) (r_3817No1)
   1.0288e-10 prot_A0A0L8RH87 [cytoplasm] + pmet_r_3817 [endoplasmic reticulum membrane] => phosphatidyl-L-serine (1-16:0, 2-18:1) [Golgi membrane]
   Genes: NEO1 [A0A0L8RH87_SACEU]

1139. phosphatidyl-L-serine (1-16:0, 2-18:1) transport, ER membrane-cell envelope (No1) (r_3897No1)
   phosphatidyl-L-serine (1-16:0, 2-18:1) [endoplasmic reticulum membrane] + 1.0288e-10 prot_A0A0L8RH87 [cytoplasm] => phosphatidyl-L-serine (1-16:0, 2-18:1) [cell envelope]
   Genes: NEO1 [A0A0L8RH87_SACEU]

1140. phosphatidyl-L-serine (1-16:0, 2-18:1) transport, ER membrane-cell envelope (reversible) (No1) (r_3897_REVNo1)
   phosphatidyl-L-serine (1-16:0, 2-18:1) [cell envelope] + 1.0288e-10 prot_A0A0L8RH87 [cytoplasm] => phosphatidyl-L-serine (1-16:0, 2-18:1) [endoplasmic reticulum membrane]
   Genes: NEO1 [A0A0L8RH87_SACEU]

1141. phosphatidyl-L-serine (1-16:0, 2-18:1) transport, ER membrane-Golgi membrane (reversible) (No2) (r_3817_REVNo2)
   1.0288e-10 prot_A0A0L8RDH4 [cytoplasm] + pmet_r_3817_REV [Golgi membrane] => phosphatidyl-L-serine (1-16:0, 2-18:1) [endoplasmic reticulum membrane]
   Genes: DNF3 [A0A0L8RDH4_SACEU]

1142. phosphatidyl-L-serine (1-16:1, 2-18:1) transport, ER membrane-Golgi membrane (No2) (r_3818No2)
   1.0288e-10 prot_A0A0L8RDH4 [cytoplasm] + pmet_r_3818 [endoplasmic reticulum membrane] => phosphatidyl-L-serine (1-16:1, 2-18:1) [Golgi membrane]
   Genes: DNF3 [A0A0L8RDH4_SACEU]

1143. phosphatidyl-L-serine (1-16:1, 2-18:1) transport, ER membrane-Golgi membrane (reversible) (arm) (arm_r_3818_REV)
   phosphatidyl-L-serine (1-16:1, 2-18:1) => pmet_r_3818_REV  (Golgi membrane)
   Genes: NEO1 [A0A0L8RH87_SACEU] or DNF3 [A0A0L8RDH4_SACEU]

1144. phosphatidyl-L-serine (1-16:1, 2-18:1) transport, ER membrane-Golgi membrane (reversible) (No1) (r_3818_REVNo1)
   1.0288e-10 prot_A0A0L8RH87 [cytoplasm] + pmet_r_3818_REV [Golgi membrane] => phosphatidyl-L-serine (1-16:1, 2-18:1) [endoplasmic reticulum membrane]
   Genes: NEO1 [A0A0L8RH87_SACEU]

1145. phosphatidyl-L-serine (1-16:1, 2-18:1) [endoplasmic reticulum membrane] SLIME rxn (r_3984)
   phosphatidyl-L-serine (1-16:1, 2-18:1) [endoplasmic reticulum membrane] => 0.760002 phosphatidyl-L-serine backbone [endoplasmic reticulum membrane] + 0.254413 C16:1 chain [cytoplasm] + 0.282467 C18:1 chain [cytoplasm]

1146. phosphatidyl-L-serine (1-16:1, 2-18:1) transport, ER membrane-mitochondrial membrane (r_3770)
   phosphatidyl-L-serine (1-16:1, 2-18:1) [endoplasmic reticulum membrane] => phosphatidyl-L-serine (1-16:1, 2-18:1) [mitochondrial membrane]

1147. phosphatidyl-L-serine (1-16:1, 2-18:1) transport, ER membrane-mitochondrial membrane (reversible) (r_3770_REV)
   phosphatidyl-L-serine (1-16:1, 2-18:1) [mitochondrial membrane] => phosphatidyl-L-serine (1-16:1, 2-18:1) [endoplasmic reticulum membrane]

1148. phosphatidyl-L-serine (1-16:1, 2-18:1) transport, ER membrane-vacuolar membrane (r_3850)
   phosphatidyl-L-serine (1-16:1, 2-18:1) [endoplasmic reticulum membrane] => phosphatidyl-L-serine (1-16:1, 2-18:1) [vacuolar membrane]

1149. phosphatidyl-L-serine (1-16:1, 2-18:1) transport, ER membrane-vacuolar membrane (reversible) (r_3850_REV)
   phosphatidyl-L-serine (1-16:1, 2-18:1) [vacuolar membrane] => phosphatidyl-L-serine (1-16:1, 2-18:1) [endoplasmic reticulum membrane]

1150. phosphatidyl-L-serine (1-16:1, 2-18:1) transport, ER membrane-Golgi membrane (arm) (arm_r_3818)
   phosphatidyl-L-serine (1-16:1, 2-18:1) => pmet_r_3818  (endoplasmic reticulum membrane)
   Genes: NEO1 [A0A0L8RH87_SACEU] or DNF3 [A0A0L8RDH4_SACEU]

1151. phosphatidyl-L-serine (1-16:1, 2-18:1) transport, ER membrane-Golgi membrane (No1) (r_3818No1)
   1.0288e-10 prot_A0A0L8RH87 [cytoplasm] + pmet_r_3818 [endoplasmic reticulum membrane] => phosphatidyl-L-serine (1-16:1, 2-18:1) [Golgi membrane]
   Genes: NEO1 [A0A0L8RH87_SACEU]

1152. phosphatidyl-L-serine (1-16:1, 2-18:1) transport, ER membrane-cell envelope (No1) (r_3898No1)
   phosphatidyl-L-serine (1-16:1, 2-18:1) [endoplasmic reticulum membrane] + 1.0288e-10 prot_A0A0L8RH87 [cytoplasm] => phosphatidyl-L-serine (1-16:1, 2-18:1) [cell envelope]
   Genes: NEO1 [A0A0L8RH87_SACEU]

1153. phosphatidyl-L-serine (1-16:1, 2-18:1) transport, ER membrane-cell envelope (reversible) (No1) (r_3898_REVNo1)
   phosphatidyl-L-serine (1-16:1, 2-18:1) [cell envelope] + 1.0288e-10 prot_A0A0L8RH87 [cytoplasm] => phosphatidyl-L-serine (1-16:1, 2-18:1) [endoplasmic reticulum membrane]
   Genes: NEO1 [A0A0L8RH87_SACEU]

1154. phosphatidyl-L-serine (1-16:1, 2-18:1) transport, ER membrane-Golgi membrane (reversible) (No2) (r_3818_REVNo2)
   1.0288e-10 prot_A0A0L8RDH4 [cytoplasm] + pmet_r_3818_REV [Golgi membrane] => phosphatidyl-L-serine (1-16:1, 2-18:1) [endoplasmic reticulum membrane]
   Genes: DNF3 [A0A0L8RDH4_SACEU]

1155. phosphatidyl-L-serine (1-18:0, 2-18:1) transport, ER membrane-Golgi membrane (No2) (r_3819No2)
   1.0288e-10 prot_A0A0L8RDH4 [cytoplasm] + pmet_r_3819 [endoplasmic reticulum membrane] => phosphatidyl-L-serine (1-18:0, 2-18:1) [Golgi membrane]
   Genes: DNF3 [A0A0L8RDH4_SACEU]

1156. phosphatidyl-L-serine (1-18:0, 2-18:1) transport, ER membrane-Golgi membrane (reversible) (arm) (arm_r_3819_REV)
   phosphatidyl-L-serine (1-18:0, 2-18:1) => pmet_r_3819_REV  (Golgi membrane)
   Genes: NEO1 [A0A0L8RH87_SACEU] or DNF3 [A0A0L8RDH4_SACEU]

1157. phosphatidyl-L-serine (1-18:0, 2-18:1) transport, ER membrane-Golgi membrane (reversible) (No1) (r_3819_REVNo1)
   1.0288e-10 prot_A0A0L8RH87 [cytoplasm] + pmet_r_3819_REV [Golgi membrane] => phosphatidyl-L-serine (1-18:0, 2-18:1) [endoplasmic reticulum membrane]
   Genes: NEO1 [A0A0L8RH87_SACEU]

1158. phosphatidyl-L-serine (1-18:0, 2-18:1) [endoplasmic reticulum membrane] SLIME rxn (r_3985)
   phosphatidyl-L-serine (1-18:0, 2-18:1) [endoplasmic reticulum membrane] => 0.790072 phosphatidyl-L-serine backbone [endoplasmic reticulum membrane] + 0.284483 C18:0 chain [cytoplasm] + 0.282467 C18:1 chain [cytoplasm]

1159. phosphatidyl-L-serine (1-18:0, 2-18:1) transport, ER membrane-mitochondrial membrane (r_3771)
   phosphatidyl-L-serine (1-18:0, 2-18:1) [endoplasmic reticulum membrane] => phosphatidyl-L-serine (1-18:0, 2-18:1) [mitochondrial membrane]

1160. phosphatidyl-L-serine (1-18:0, 2-18:1) transport, ER membrane-mitochondrial membrane (reversible) (r_3771_REV)
   phosphatidyl-L-serine (1-18:0, 2-18:1) [mitochondrial membrane] => phosphatidyl-L-serine (1-18:0, 2-18:1) [endoplasmic reticulum membrane]

1161. phosphatidyl-L-serine (1-18:0, 2-18:1) transport, ER membrane-vacuolar membrane (r_3851)
   phosphatidyl-L-serine (1-18:0, 2-18:1) [endoplasmic reticulum membrane] => phosphatidyl-L-serine (1-18:0, 2-18:1) [vacuolar membrane]

1162. phosphatidyl-L-serine (1-18:0, 2-18:1) transport, ER membrane-vacuolar membrane (reversible) (r_3851_REV)
   phosphatidyl-L-serine (1-18:0, 2-18:1) [vacuolar membrane] => phosphatidyl-L-serine (1-18:0, 2-18:1) [endoplasmic reticulum membrane]

1163. phosphatidyl-L-serine (1-18:0, 2-18:1) transport, ER membrane-Golgi membrane (arm) (arm_r_3819)
   phosphatidyl-L-serine (1-18:0, 2-18:1) => pmet_r_3819  (endoplasmic reticulum membrane)
   Genes: NEO1 [A0A0L8RH87_SACEU] or DNF3 [A0A0L8RDH4_SACEU]

1164. phosphatidyl-L-serine (1-18:0, 2-18:1) transport, ER membrane-Golgi membrane (No1) (r_3819No1)
   1.0288e-10 prot_A0A0L8RH87 [cytoplasm] + pmet_r_3819 [endoplasmic reticulum membrane] => phosphatidyl-L-serine (1-18:0, 2-18:1) [Golgi membrane]
   Genes: NEO1 [A0A0L8RH87_SACEU]

1165. phosphatidyl-L-serine (1-18:0, 2-18:1) transport, ER membrane-cell envelope (No1) (r_3899No1)
   phosphatidyl-L-serine (1-18:0, 2-18:1) [endoplasmic reticulum membrane] + 1.0288e-10 prot_A0A0L8RH87 [cytoplasm] => phosphatidyl-L-serine (1-18:0, 2-18:1) [cell envelope]
   Genes: NEO1 [A0A0L8RH87_SACEU]

1166. phosphatidyl-L-serine (1-18:0, 2-18:1) transport, ER membrane-cell envelope (reversible) (No1) (r_3899_REVNo1)
   phosphatidyl-L-serine (1-18:0, 2-18:1) [cell envelope] + 1.0288e-10 prot_A0A0L8RH87 [cytoplasm] => phosphatidyl-L-serine (1-18:0, 2-18:1) [endoplasmic reticulum membrane]
   Genes: NEO1 [A0A0L8RH87_SACEU]

1167. phosphatidyl-L-serine (1-18:0, 2-18:1) transport, ER membrane-Golgi membrane (reversible) (No2) (r_3819_REVNo2)
   1.0288e-10 prot_A0A0L8RDH4 [cytoplasm] + pmet_r_3819_REV [Golgi membrane] => phosphatidyl-L-serine (1-18:0, 2-18:1) [endoplasmic reticulum membrane]
   Genes: DNF3 [A0A0L8RDH4_SACEU]

1168. phosphatidyl-L-serine (1-18:1, 2-18:1) transport, ER membrane-Golgi membrane (No2) (r_3820No2)
   1.0288e-10 prot_A0A0L8RDH4 [cytoplasm] + pmet_r_3820 [endoplasmic reticulum membrane] => phosphatidyl-L-serine (1-18:1, 2-18:1) [Golgi membrane]
   Genes: DNF3 [A0A0L8RDH4_SACEU]

1169. phosphatidyl-L-serine (1-18:1, 2-18:1) transport, ER membrane-Golgi membrane (reversible) (arm) (arm_r_3820_REV)
   phosphatidyl-L-serine (1-18:1, 2-18:1) => pmet_r_3820_REV  (Golgi membrane)
   Genes: NEO1 [A0A0L8RH87_SACEU] or DNF3 [A0A0L8RDH4_SACEU]

1170. phosphatidyl-L-serine (1-18:1, 2-18:1) transport, ER membrane-Golgi membrane (reversible) (No1) (r_3820_REVNo1)
   1.0288e-10 prot_A0A0L8RH87 [cytoplasm] + pmet_r_3820_REV [Golgi membrane] => phosphatidyl-L-serine (1-18:1, 2-18:1) [endoplasmic reticulum membrane]
   Genes: NEO1 [A0A0L8RH87_SACEU]

1171. phosphatidyl-L-serine (1-18:1, 2-18:1) [endoplasmic reticulum membrane] SLIME rxn (r_3986)
   phosphatidyl-L-serine (1-18:1, 2-18:1) [endoplasmic reticulum membrane] => 0.788056 phosphatidyl-L-serine backbone [endoplasmic reticulum membrane] + 0.564934 C18:1 chain [cytoplasm]

1172. phosphatidyl-L-serine (1-18:1, 2-18:1) transport, ER membrane-mitochondrial membrane (r_3772)
   phosphatidyl-L-serine (1-18:1, 2-18:1) [endoplasmic reticulum membrane] => phosphatidyl-L-serine (1-18:1, 2-18:1) [mitochondrial membrane]

1173. phosphatidyl-L-serine (1-18:1, 2-18:1) transport, ER membrane-mitochondrial membrane (reversible) (r_3772_REV)
   phosphatidyl-L-serine (1-18:1, 2-18:1) [mitochondrial membrane] => phosphatidyl-L-serine (1-18:1, 2-18:1) [endoplasmic reticulum membrane]

1174. phosphatidyl-L-serine (1-18:1, 2-18:1) transport, ER membrane-vacuolar membrane (r_3852)
   phosphatidyl-L-serine (1-18:1, 2-18:1) [endoplasmic reticulum membrane] => phosphatidyl-L-serine (1-18:1, 2-18:1) [vacuolar membrane]

1175. phosphatidyl-L-serine (1-18:1, 2-18:1) transport, ER membrane-vacuolar membrane (reversible) (r_3852_REV)
   phosphatidyl-L-serine (1-18:1, 2-18:1) [vacuolar membrane] => phosphatidyl-L-serine (1-18:1, 2-18:1) [endoplasmic reticulum membrane]

1176. phosphatidyl-L-serine (1-18:1, 2-18:1) transport, ER membrane-Golgi membrane (arm) (arm_r_3820)
   phosphatidyl-L-serine (1-18:1, 2-18:1) => pmet_r_3820  (endoplasmic reticulum membrane)
   Genes: NEO1 [A0A0L8RH87_SACEU] or DNF3 [A0A0L8RDH4_SACEU]

1177. phosphatidyl-L-serine (1-18:1, 2-18:1) transport, ER membrane-Golgi membrane (No1) (r_3820No1)
   1.0288e-10 prot_A0A0L8RH87 [cytoplasm] + pmet_r_3820 [endoplasmic reticulum membrane] => phosphatidyl-L-serine (1-18:1, 2-18:1) [Golgi membrane]
   Genes: NEO1 [A0A0L8RH87_SACEU]

1178. phosphatidyl-L-serine (1-18:1, 2-18:1) transport, ER membrane-cell envelope (No1) (r_3900No1)
   phosphatidyl-L-serine (1-18:1, 2-18:1) [endoplasmic reticulum membrane] + 1.0288e-10 prot_A0A0L8RH87 [cytoplasm] => phosphatidyl-L-serine (1-18:1, 2-18:1) [cell envelope]
   Genes: NEO1 [A0A0L8RH87_SACEU]

1179. phosphatidyl-L-serine (1-18:1, 2-18:1) transport, ER membrane-cell envelope (reversible) (No1) (r_3900_REVNo1)
   phosphatidyl-L-serine (1-18:1, 2-18:1) [cell envelope] + 1.0288e-10 prot_A0A0L8RH87 [cytoplasm] => phosphatidyl-L-serine (1-18:1, 2-18:1) [endoplasmic reticulum membrane]
   Genes: NEO1 [A0A0L8RH87_SACEU]

1180. phosphatidyl-L-serine (1-18:1, 2-18:1) transport, ER membrane-Golgi membrane (reversible) (No2) (r_3820_REVNo2)
   1.0288e-10 prot_A0A0L8RDH4 [cytoplasm] + pmet_r_3820_REV [Golgi membrane] => phosphatidyl-L-serine (1-18:1, 2-18:1) [endoplasmic reticulum membrane]
   Genes: DNF3 [A0A0L8RDH4_SACEU]

1181. Probable phospholipid-transporting ATPase DNF3 (EC 3.6.3.1) (Aminophospholipid translocase) (APT) (Phospholipid translocase) (PLT) (No1) (r_4308No1)
   H2O [endoplasmic reticulum membrane] + ATP [endoplasmic reticulum membrane] + phospholipid [endoplasmic reticulum membrane] + 7.8468e-07 prot_A0A0L8RDH4 [cytoplasm] => H+ [endoplasmic reticulum membrane] + phosphate [endoplasmic reticulum membrane] + phospholipid [Golgi membrane] + ADP [endoplasmic reticulum membrane]
   Genes: DNF3 [A0A0L8RDH4_SACEU]